Organism: Marinobacter confluentis. Proteins placed by automatic annotation (unreviewed entries).

Sub-pathway: (S)-tetrahydrodipicolinate from L-aspartate
Step 1 of 4: aspartate kinase (EC 2.7.2.4). Genes: E5Q11_05260 (A0A4Z1CCR0)
  L-aspartate + ATP = 4-phospho-L-aspartate + ADP [RHEA:23776]
Step 2 of 4: aspartate-semialdehyde dehydrogenase (EC 1.2.1.11). Genes: asd (E5Q11_03380, A0A4Z1BU19)
  L-aspartate 4-semialdehyde + phosphate + NADP(+) = 4-phospho-L-aspartate + NADPH + H(+) [RHEA:24284]
Step 3 of 4: 4-hydroxy-tetrahydrodipicolinate synthase (EC 4.3.3.7). Genes: dapA (E5Q11_02795, A0A4Z1CBW4)
  L-aspartate 4-semialdehyde + pyruvate = (2S,4S)-4-hydroxy-2,3,4,5-tetrahydrodipicolinate + H2O + H(+) [RHEA:34171]
Step 4 of 4: 4-hydroxy-tetrahydrodipicolinate reductase (EC 1.17.1.8). Genes: dapB (E5Q11_09845, A0A4Z1C349)
  (S)-2,3,4,5-tetrahydrodipicolinate + NADP(+) + H2O = (2S,4S)-4-hydroxy-2,3,4,5-tetrahydrodipicolinate + NADPH + H(+) [RHEA:35331]
  (S)-2,3,4,5-tetrahydrodipicolinate + NAD(+) + H2O = (2S,4S)-4-hydroxy-2,3,4,5-tetrahydrodipicolinate + NADH + H(+) [RHEA:35323]

Sub-pathway: LL-2,6-diaminopimelate from (S)-tetrahydrodipicolinate (succinylase route)
Step 1 of 3: 2,3,4,5-tetrahydropyridine-2,6-dicarboxylate N-succinyltransferase (EC 2.3.1.117). Genes: dapD (E5Q11_05870, A0A4Z1C3B5)
  (S)-2,3,4,5-tetrahydrodipicolinate + succinyl-CoA + H2O = (S)-2-succinylamino-6-oxoheptanedioate + CoA [RHEA:17325]
Step 3 of 3: succinyl-diaminopimelate desuccinylase (EC 3.5.1.18). Genes: dapE (E5Q11_05875, A0A4Z1C144)
  N-succinyl-(2S,6S)-2,6-diaminopimelate + H2O = (2S,6S)-2,6-diaminopimelate + succinate [RHEA:22608]

Sub-pathway: DL-2,6-diaminopimelate from LL-2,6-diaminopimelate
Step 1 of 1: diaminopimelate epimerase (EC 5.1.1.7). Genes: dapF (E5Q11_16775, A0A4Z1C674)
  (2S,6S)-2,6-diaminopimelate = meso-2,6-diaminopimelate [RHEA:15393]

Sub-pathway: L-lysine from DL-2,6-diaminopimelate
Step 1 of 1: diaminopimelate decarboxylase (EC 4.1.1.20). Genes: lysA (E5Q11_16780, A0A4Z1BFM7)
  meso-2,6-diaminopimelate + H(+) = L-lysine + CO2 [RHEA:15101]

Pathway: L-lysine biosynthesis via DAP pathway (amino-acid biosynthesis) in Marinobacter confluentis.
